FAD biosynthesis in Kroppenstedtia pulmonis

Class: Cofactor biosynthesis. Proteins placed by automatic annotation (unreviewed entries).

Sub-pathway: FAD from FMN
Step 1 of 1: FAD synthase (EC 2.7.7.2); riboflavin kinase (EC 2.7.1.26). Genes: GXN76_08750 (A0A7D4C6Q8)
  FMN + ATP + H(+) = FAD + diphosphate [RHEA:17237]
  riboflavin + ATP = FMN + ADP + H(+) [RHEA:14357]
